A KEGG organism pathway
Organism: Sediminibacterium longum (Prokaryotes > Bacteria > Bacteroidota > Sediminibacterium)
Derived from the reference map by orthology, which does not show that the pathway is active here.
Only part of this genome's gene assignments is listed here.

## Genes
* recG (KACHI17_01470): ATP-dependent DNA helicase RecG [K03655; EC 5.6.2.4]

The pathway described above: Homologous recombination - Sediminibacterium longum
KEGG pathway slog03440
Class: Genetic Information Processing > Replication and repair
